Arginine biosynthesis in Thermoplasma acidophilum DSM 1728

Genome GCF_000195915.1 (Thermoplasmatota); 7 of 12 orthologous groups present.

- ArgD, Acetylornithine aminotransferase (COG0160; EC 2.6.1.11): TA_RS00350 (WP_010900496.1, 449 aa)
  N(2)-acetyl-L-ornithine + 2-oxoglutarate = N-acetyl-L-glutamate 5-semialdehyde + L-glutamate
- ArgE, Acetylornithine deacetylase (COG0624; EC 3.5.1.16): TA_RS04810 (WP_048161867.1, 399 aa)
  N(2)-acetyl-L-ornithine + H2O = L-ornithine + acetate
- CarA, Carbamoylphosphate synthase small subunit (COG0505; EC 6.3.5.5): TA_RS04075 (WP_241761798.1, 353 aa)
  hydrogencarbonate + L-glutamine + 2 ATP + H2O = carbamoyl phosphate + L-glutamate + 2 ADP + phosphate + 2 H(+)
- CarB, Carbamoylphosphate synthase large subunit (COG0458; EC 6.3.5.5): TA_RS04070 (WP_010901204.1, 1047 aa)
  hydrogencarbonate + L-glutamine + 2 ATP + H2O = carbamoyl phosphate + L-glutamate + 2 ADP + phosphate + 2 H(+)
- ArgF, Ornithine carbamoyltransferase (COG0078; EC 2.1.3.3): TA_RS06870 (WP_048162084.1, 305 aa)
  carbamoyl phosphate + L-ornithine = L-citrulline + phosphate + H(+)
- ArgG, Argininosuccinate synthase (COG0137; EC 6.3.4.5): TA_RS03355 (WP_048161692.1, 402 aa)
  L-citrulline + L-aspartate + ATP = 2-(N(omega)-L-arginino)succinate + AMP + diphosphate + H(+)
- ArgH, Argininosuccinate lyase (COG0165; EC 4.3.2.1): TA_RS03350 (WP_010901071.1, 433 aa)
  2-(N(omega)-L-arginino)succinate = fumarate + L-arginine
Not found in this genome: ArgA (COG1246), ArgJ (COG1364), ArgB (COG0548), ArgC (COG0002), ArgD (COG4992)
